A KEGG organism pathway
Organism: Enterobacter dykesii (Prokaryotes > Bacteria > Enterobacteria > Enterobacter)
Projected from a reference pathway through KEGG orthologs, so not all of it need apply to this organism.

Reaction sequence 1
(1) 3-Phospho-D-glycerate => 3-Phosphonooxypyruvate. 3-Phospho-D-glycerate + NAD+ <=> 3-Phosphonooxypyruvate + NADH + H+ (R01513, EC 1.1.1.95). Catalysed by D-3-phosphoglycerate dehydrogenase / 2-oxoglutarate reductase: serA (F0320_17780), F0320_20370.
(2) 3-Phosphonooxypyruvate => O-Phospho-L-serine. O-Phospho-L-serine + 2-Oxoglutarate <=> 3-Phosphonooxypyruvate + L-Glutamate (R04173, EC 2.6.1.52). Catalysed by phosphoserine aminotransferase: serC (F0320_06980).
(3) O-Phospho-L-serine => L-Serine. O-Phospho-L-serine + H2O <=> L-Serine + Orthophosphate (R00582, EC 3.1.3.3). Catalysed by phosphoserine phosphatase: serB (F0320_02885).

Reaction sequence 2 (genes listed for only part of it)
(1) Formaldehyde => Glycerone. Reaction R01440. No gene is listed for this step.
(2) Glycerone => Glycerone phosphate. Reaction R01011. No gene is listed for this step.
(3) Glycerone phosphate <=> D-Fructose 1,6-bisphosphate. D-Fructose 1,6-bisphosphate <=> Glycerone phosphate + D-Glyceraldehyde 3-phosphate (R01068, EC 4.1.2.13). Catalysed by fructose-bisphosphate aldolase, class II: F0320_01555, fbaA (F0320_17810); fructose-bisphosphate aldolase, class I: fbaB (F0320_14315).
(4) D-Fructose 1,6-bisphosphate => D-Fructose 6-phosphate. D-Fructose 1,6-bisphosphate + H2O <=> D-Fructose 6-phosphate + Orthophosphate (R00762, EC 3.1.3.11). Catalysed by fructose-1,6-bisphosphatase II: glpX (F0320_21215); fructose-1,6-bisphosphatase I: fbp (F0320_02215).

Further reactions
Glycine => L-Serine. 5,10-Methylenetetrahydrofolate + Glycine + H2O <=> Tetrahydrofolate + L-Serine (R00945, EC 2.1.2.1). Catalysed by glycine hydroxymethyltransferase: glyA (F0320_16120).
2-Phospho-D-glycerate <=> Phosphoenolpyruvate. 2-Phospho-D-glycerate <=> Phosphoenolpyruvate + H2O (R00658, EC 4.2.1.11). Catalysed by enolase 1/2/3: eno (F0320_17285).
Phosphoenolpyruvate => Oxaloacetate. Orthophosphate + Oxaloacetate <=> H2O + Phosphoenolpyruvate + CO2 (R00345, EC 4.1.1.31). Catalysed by phosphoenolpyruvate carboxylase: ppc (F0320_21060).
Oxaloacetate => (S)-Malate. (S)-Malate + NAD+ <=> Oxaloacetate + NADH + H+ (R00342, EC 1.1.1.37). Catalysed by malate dehydrogenase: mdh (F0320_19320).
Acetate <=> Acetyl phosphate. ATP + Acetate <=> ADP + Acetyl phosphate (R00315, EC 2.7.2.1). Catalysed by acetate kinase: ackA (F0320_15070).
Acetyl phosphate <=> Acetyl-CoA. Acetyl-CoA + Orthophosphate <=> CoA + Acetyl phosphate (R00230, EC 2.3.1.8). Catalysed by phosphate acetyltransferase: pta (F0320_15075).
Acetate <=> Acetyl-CoA. ATP + Acetate + CoA <=> AMP + Diphosphate + Acetyl-CoA (R00235, EC 6.2.1.1). Catalysed by acetyl-CoA synthetase: acs (F0320_01520).
(2R)-3-Sulfolactate => 3-Sulfopyruvate. (2R)-3-Sulfolactate + NAD+ <=> 3-Sulfopyruvate + NADH + H+ (R07136, EC 1.1.1.37). Catalysed by malate dehydrogenase: mdh.
D-Fructose 6-phosphate => D-Fructose 1,6-bisphosphate. ATP + D-Fructose 6-phosphate <=> ADP + D-Fructose 1,6-bisphosphate (R00756, EC 2.7.1.11). Catalysed by 6-phosphofructokinase 1: pfkA (F0320_21255); 6-phosphofructokinase 2: pfkB (F0320_08625).
L-Serine => 5,10-Methylenetetrahydromethanopterin. L-Serine + 5,6,7,8-Tetrahydromethanopterin <=> 5,10-Methylenetetrahydromethanopterin + Glycine + H2O (R09099, EC 2.1.2.1). Catalysed by glycine hydroxymethyltransferase: glyA.
2-Phospho-D-glycerate <=> 3-Phospho-D-glycerate (R01518, EC 5.4.2.11, 5.4.2.12). Catalysed by 2,3-bisphosphoglycerate-dependent phosphoglycerate mutase: gpmA (F0320_06025); 2,3-bisphosphoglycerate-independent phosphoglycerate mutase: gpmM (F0320_00565); 2,3-bisphosphoglycerate-dependent phosphoglycerate mutase: gpmB (F0320_02930).
Formate => CO2. Formate + NAD+ <=> H+ + CO2 + NADH (R00519, EC 1.17.1.9). Catalysed by formate dehydrogenase major subunit: fdnG (F0320_21370); formate dehydrogenase iron-sulfur subunit: fdxH (F0320_21375); formate dehydrogenase subunit gamma: fdoI (F0320_21380).
CO2 => Formate. CO2 + Hydrogen <=> Formate (R12754, EC 1.17.98.5). Catalysed by formate dehydrogenase (hydrogenase) / hydrogen-dependent carbon dioxide reductase: fdhF (F0320_01540), fdhF (F0320_08825).
Pyruvate => Phosphoenolpyruvate. ATP + Pyruvate + H2O <=> AMP + Phosphoenolpyruvate + Orthophosphate (R00199, EC 2.7.9.2). Catalysed by pyruvate, water dikinase: ppsA (F0320_08785).
S-(Hydroxymethyl)glutathione => S-Formylglutathione. S-(Hydroxymethyl)glutathione + NAD+ <=> S-Formylglutathione + NADH + H+ (R06983, EC 1.1.1.284). Catalysed by S-(hydroxymethyl)glutathione dehydrogenase / alcohol dehydrogenase: F0320_10420.
S-Formylglutathione => Formate. S-Formylglutathione + H2O <=> Formate + Glutathione (R00527, EC 3.1.2.12). Catalysed by S-formylglutathione hydrolase: fghA (F0320_14635).

Name of this pathway: Methane metabolism - Enterobacter dykesii
KEGG pathway edy00680
Class: Metabolism > Energy metabolism

Methane is metabolized principally by methanotrophs and methanogens in the global carbon cycle. Methanotrophs consume methane as the only source of carbon, while methanogens produce methane as a metabolic byproduct. Methylotrophs, which are microorganisms that can obtain energy for growth by oxidizing one-carbon compounds, such as methanol and methane, are situated between methanotrophs and methanogens. Methanogens can obtain energy for growth by converting a limited number of substrates to methane under anaerobic conditions. Three types of methanogenic pathways are known: CO2 to methane, methanol to methane, and acetate to methane. Methanogens use 2-mercaptoethanesulfonate (CoM; coenzyme M) as the terminal methyl carrier in methanogenesis and have four enzymes for CoM biosynthesis. Coenzyme B-Coenzyme M heterodisulfide reductase (Hdr), requiring for the final reaction steps of methanogenic pathway, is divided into two types: cytoplasmic HdrABC in most methanogens and membrane-bound HdrED in Methanosarcina species. In methanotrophs and methyltrophs methane is oxidized to form formaldehyde, which is at the diverging point for further oxidation to CO2 for energy source and assimilation for biosynthesis. There are three pathways that convert formaldehyde to C2 or C3 compounds: serine pathway, ribulose monophosphate pathway, and xylulose monophosphate pathway. The first two pathways are found in prokaryotes and the third is found in yeast. As a special case of methylotrophs, various amines can be used as carbon sources in trimethylamine metabolism.

Modules complete in this genome
Serine biosynthesis, glycerate-3P => serine (M00020)
